Pyrimidine biosynthesis in Sinimarinibacterium NLF-5-8

Genome GCF_010092425.1 (Gammaproteobacteria); 9 of 10 orthologous groups present.

- PyrB, Asparta (COG0540; Hte carbamoyltransferase, catalytic subunit): GT972_RS04550 (WP_162077541.1, 334 aa)
- AllB, Dihydroorotase (COG0044; EC 3.5.2.3): GT972_RS04545 (WP_162077540.1, 445 aa), GT972_RS04650 (WP_162077559.1, 440 aa)
- PyrD, Dihydroorotate dehydrogenase (COG0167; EC 1.3.5.2): GT972_RS08275 (WP_162078177.1, 336 aa)
- PyrE, Orotate phosphoribosyltransferase (COG0461; EC 2.4.2.10): GT972_RS11450 (WP_162078728.1, 218 aa)
- PyrF, Orotidine-5'-phosphate decarboxylase (COG0284; EC 4.1.1.23): GT972_RS11065 (WP_162078660.1, 241 aa)
- Adk, Adenylate kinase (COG0563; EC 2.7.4.3): GT972_RS15055 (WP_162079351.1, 187 aa)
- PyrH, Uridylate kinase (COG0528; EC 2.7.4.22): GT972_RS01600 (WP_162077011.1, 240 aa)
- Ndk, Nucleoside diphosphate kinase (COG0105; EC 2.7.4.6): GT972_RS05950 (WP_162077781.1, 143 aa)
- PyrG, CTP synthase (UTP-ammonia lyase) (COG0504; EC 6.3.4.2): GT972_RS03880 (WP_162077421.1, 560 aa)
Not found in this genome: PyrC (COG0418)
